Chromatin organisation > post-translational histone modification > PRC1 bifunctional histone ubiquitination and methylation reader complex > associated factors > regulatory protein (VAL)
Avicennia marina, MapMan bin assignment (PLAZA 5.0)

Identifier: 12.3.6.2.3
Parent bin: Chromatin organisation > post-translational histone modification > PRC1 bifunctional histone ubiquitination and methylation reader complex > associated factors

Genes assigned to this bin (8):
- MSTRG.18944
- MSTRG.14380
- MSTRG.7297
- MSTRG.12710
- MSTRG.5501
- MSTRG.21255
- MSTRG.15927
- MSTRG.17918
